Candidatus Methylopumilus universalis MMS-VB-110
================================================

Carbohydrate-active enzymes of this genome, by CAZy family (locus or protein name [GenBank protein]).
Taxonomy ID: 2588536
Lineage: cellular organisms; Bacteria; Pseudomonadati; Pseudomonadota; Betaproteobacteria; Nitrosomonadales; Methylophilaceae; Candidatus Methylopumilus
Glycoside Hydrolases (GH) in 4 proteins; GlycosylTransferases (GT) in 23 proteins; Carbohydrate Esterases (CE) in 1 proteins; Carbohydrate-Binding Modules (CBM) in 1 proteins

GH3
  FIT75_02215 (NagZ) [QDC71676.1]
GH102
  FIT75_06530 [QDC72450.1]
GHnc
  FIT75_03710 (MltG) [QDC71951.1]
  FIT75_06405 [QDC72428.1]
GT2
  FIT75_04220 [QDC72036.1]
  FIT75_03425 [QDC71897.1]
  FIT75_04465 [QDC72081.1]
  FIT75_04395 [QDC72068.1]
  FIT75_04235 [QDC72039.1]
GT4
  FIT75_04880 [QDC72152.1]
  FIT75_04855 [QDC72147.1]
  FIT75_04225 [QDC72037.1]
GT4+GT4
  FIT75_03555 [QDC71921.1]
GT9
  FIT75_05060 (WaaC) [QDC72185.1]
  FIT75_05040 (WaaF) [QDC72181.1]
  FIT75_04500 (fragment) [QDC72087.1]
GT19
  FIT75_03635 (LpxB) [QDC71936.1]
GT28
  FIT75_05700 (MurG) [QDC72302.1]
GT30
  FIT75_06580 [QDC72459.1]
GT41
  FIT75_03810 [QDC71968.1]
GT51
  FIT75_06245 [QDC72397.1]
  FIT75_06170 (MtgA) [QDC72383.1]
GT104
  FIT75_03125 [QDC71840.1]
GT119
  FIT75_06400 (RodA) [QDC72427.1]
  FIT75_05705 (FtsW) [QDC72303.1]
GT121
  FIT75_04200 [QDC72033.1]
GTnc
  FIT75_04240 [QDC72040.1]
CE11
  FIT75_05665 [QDC72295.1]
CBM50
  FIT75_02245 [QDC71680.1]